Organism: Streptomonospora nanhaiensis. Proteins placed by automatic annotation (unreviewed entries).

Member: glycine hydroxymethyltransferase (EC 2.1.2.1). Genes: glyA (HNR12_004281, A0A853BSX3)
  (6R)-5,10-methylene-5,6,7,8-tetrahydrofolate + glycine + H2O = (6S)-5,6,7,8-tetrahydrofolate + L-serine [RHEA:15481]
Member: methylenetetrahydrofolate reductase (NADH) (EC 1.5.1.54); methylenetetrahydrofolate reductase [NAD(P)H] (EC 1.5.1.20). Genes: HNR12_001186 (A0A853BHP7)
  (6S)-5-methyl-5,6,7,8-tetrahydrofolate + NAD(+) = (6R)-5,10-methylene-5,6,7,8-tetrahydrofolate + NADH + H(+) [RHEA:19821]
Member: methenyltetrahydrofolate cyclohydrolase (EC 3.5.4.9); methylenetetrahydrofolate dehydrogenase (NADP(+)) (EC 1.5.1.5). Genes: folD (HNR12_003934, A0A853BSY6)
  (6R)-5,10-methenyltetrahydrofolate + H2O = (6R)-10-formyltetrahydrofolate + H(+) [RHEA:23700]
  (6R)-5,10-methylene-5,6,7,8-tetrahydrofolate + NADP(+) = (6R)-5,10-methenyltetrahydrofolate + NADPH [RHEA:22812]

Pathway: tetrahydrofolate interconversion (one-carbon metabolism) in Streptomonospora nanhaiensis.
